Alpha-ribazole biosynthesis in Flavobacterium saccharophilum

Class: Nucleoside biosynthesis. Proteins placed by automatic annotation (unreviewed entries).

Sub-pathway: alpha-ribazole from 5,6-dimethylbenzimidazole
Step 1 of 2: nicotinate-nucleotide--dimethylbenzimidazole phosphoribosyltransferase (EC 2.4.2.21). Genes: cobT (SAMN05444366_3471, A0A1M7JQQ5)
  5,6-dimethylbenzimidazole + nicotinate beta-D-ribonucleotide = alpha-ribazole 5'-phosphate + nicotinate + H(+) [RHEA:11196]
